Tryptophan metabolism - Paenibacillus tritici
KEGG pathway ptri00380
Organism: Paenibacillus tritici (Prokaryotes > Bacteria > Bacilli > Paenibacillus)
Projected from a reference pathway through KEGG orthologs, so not all of it need apply to this organism.
Class: Metabolism > Amino acid metabolism

Reactions
- 3-Hydroxyanthranilate => Cinnavalininate. 2 3-Hydroxyanthranilate + 4 Oxygen <=> Cinnavalininate + 2 Superoxide + 2 Hydrogen peroxide + 2 H+ (R02670, EC 1.11.1.6). Catalysed by catalase: katA (KDC22_04235), KDC22_31935.
- Indole-3-acetaldehyde => Indole-3-acetate. Indole-3-acetaldehyde + NAD+ + H2O <=> Indole-3-acetate + NADH + H+ (R02678, EC 1.2.1.3). Catalysed by aldehyde dehydrogenase (NAD+): KDC22_31495.
- (Indol-3-yl)acetamide => Indole-3-acetate. (Indol-3-yl)acetamide + H2O <=> Indole-3-acetate + Ammonia (R03096, EC 3.5.1.4). Catalysed by amidase: KDC22_04475, KDC22_06720, KDC22_07160, KDC22_08275.
- 2-Oxoadipate => Glutaryl-CoA. 2-Oxoadipate + CoA + NAD+ <=> Glutaryl-CoA + CO2 + NADH + H+ (R01933, EC 1.2.1.-). Catalysed by dihydrolipoyl dehydrogenase: lpdA (KDC22_18450), lpdA (KDC22_21540), lpdA (KDC22_24205); 2-oxoglutarate dehydrogenase E2 component (dihydrolipoamide succinyltransferase): odhB (KDC22_02005).
- Acetoacetyl-CoA => Acetyl-CoA. 2 Acetyl-CoA <=> CoA + Acetoacetyl-CoA (R00238, EC 2.3.1.9). Catalysed by acetyl-CoA C-acetyltransferase: KDC22_16700.
- 5-Hydroxyindoleacetaldehyde => 5-Hydroxyindoleacetate. 5-Hydroxyindoleacetaldehyde + NAD+ + H2O <=> 5-Hydroxyindoleacetate + H+ + NADH (R04903, EC 1.2.1.3). Catalysed by aldehyde dehydrogenase (NAD+): KDC22_31495.
